Organism: Brucella grignonensis. Proteins placed by automatic annotation (unreviewed entries).

Sub-pathway: sn-glycerol 3-phosphate from glycerol
Step 1 of 1: glycerol kinase (EC 2.7.1.30). Genes: glpK (CEV33_0984, A0A256FET9)
  glycerol + ATP = sn-glycerol 3-phosphate + ADP + H(+) [RHEA:21644]

Pathway: glycerol degradation via glycerol kinase pathway (polyol metabolism) in Brucella grignonensis.
